Glycosylphosphatidylinositol-anchor biosynthesis in Streptomyces rubellomurinus

Class: Glycolipid biosynthesis. Proteins placed by automatic annotation (unreviewed entries).

Other members. Genes: VM95_21025 (A0A0F2TDR2), VM95_15845 (A0A0F2TGF5)
